Glycerolipid metabolism in Oryzias latipes

Class: Lipid metabolism. Proteins placed by automatic annotation (unreviewed entries).

Member: diacylglycerol kinase (ATP) (EC 2.7.1.107). Genes: dgkq (H2MYY8), si:dkey-172j4.3 (A0A3B3IJ46)
  a 1,2-diacyl-sn-glycerol + ATP = a 1,2-diacyl-sn-glycero-3-phosphate + ADP + H(+) [RHEA:10272]
  1,2-di-(9Z-octadecenoyl)-sn-glycerol + ATP = 1,2-di-(9Z-octadecenoyl)-sn-glycero-3-phosphate + ADP + H(+) [RHEA:40327]
Member: diacylglycerol kinase (ATP) (EC 2.7.1.107). Genes: dgki (A0A3B3HS04)
  a 1,2-diacyl-sn-glycerol + ATP = a 1,2-diacyl-sn-glycero-3-phosphate + ADP + H(+) [RHEA:10272]
  1,2-di-(9Z-octadecenoyl)-sn-glycerol + ATP = 1,2-di-(9Z-octadecenoyl)-sn-glycero-3-phosphate + ADP + H(+) [RHEA:40327]
  1-octadecanoyl-2-(5Z,8Z,11Z,14Z-eicosatetraenoyl)-sn-glycerol + ATP = 1-octadecanoyl-2-(5Z,8Z,11Z,14Z-eicosatetraenoyl)-sn-glycero-3-phosphate + ADP + H(+) [RHEA:40323]
Member: diacylglycerol kinase (ATP) (EC 2.7.1.107). Genes: dgkb (H2MQ62), LOC105356367 (A0A3B3IDX4), LOC101165301 (A0A3B3IGE3)
  a 1,2-diacyl-sn-glycerol + ATP = a 1,2-diacyl-sn-glycero-3-phosphate + ADP + H(+) [RHEA:10272]
  1,2-di-(9Z-octadecenoyl)-sn-glycerol + ATP = 1,2-di-(9Z-octadecenoyl)-sn-glycero-3-phosphate + ADP + H(+) [RHEA:40327]
  1-octadecanoyl-2-(5Z,8Z,11Z,14Z-eicosatetraenoyl)-sn-glycerol + ATP = 1-octadecanoyl-2-(5Z,8Z,11Z,14Z-eicosatetraenoyl)-sn-glycero-3-phosphate + ADP + H(+) [RHEA:40323]
  1,2-didecanoyl-sn-glycerol + ATP = 1,2-didecanoyl-sn-glycero-3-phosphate + ADP + H(+) [RHEA:43428]
Member: diacylglycerol kinase (ATP) (EC 2.7.1.107); alkylglycerol kinase (EC 2.7.1.93). Genes: dgkaa (H2MKP7)
  a 1,2-diacyl-sn-glycerol + ATP = a 1,2-diacyl-sn-glycero-3-phosphate + ADP + H(+) [RHEA:10272]
  1,2-di-(9Z-octadecenoyl)-sn-glycerol + ATP = 1,2-di-(9Z-octadecenoyl)-sn-glycero-3-phosphate + ADP + H(+) [RHEA:40327]
  1-octadecanoyl-2-(5Z,8Z,11Z,14Z-eicosatetraenoyl)-sn-glycerol + ATP = 1-octadecanoyl-2-(5Z,8Z,11Z,14Z-eicosatetraenoyl)-sn-glycero-3-phosphate + ADP + H(+) [RHEA:40323]
  1,2-didecanoyl-sn-glycerol + ATP = 1,2-didecanoyl-sn-glycero-3-phosphate + ADP + H(+) [RHEA:43428]
  a 1-O-alkyl-sn-glycerol + ATP = a 1-O-alkyl-sn-glycero-3-phosphate + ADP + H(+) [RHEA:16937]
  1-O-alkyl-2-acyl-sn-glycerol + ATP = 1-O-alkyl-2-acyl-sn-glycero-3-phosphate + ADP + H(+) [RHEA:44072]
  1-O-hexadecyl-2-acetyl-sn-glycerol + ATP = 1-O-hexadecyl-2-acetyl-sn-glycero-3-phosphate + ADP + H(+) [RHEA:41676]
  1-O-hexadecyl-sn-glycerol + ATP = 1-O-hexadecyl-sn-glycero-3-phosphate + ADP + H(+) [RHEA:41672]
  1-O-hexadecyl-2-(5Z,8Z,11Z,14Z-eicosatetraenoyl)-sn-glycerol + ATP = 1-O-hexadecyl-2-(5Z,8Z,11Z,14Z-eicosatetraenoyl)-sn-glycero-3-phosphate + ADP + H(+) [RHEA:40403]
  1-hexadecanoyl-2-(9Z-octadecenoyl)-sn-glycerol + ATP = 1-hexadecanoyl-2-(9Z-octadecenoyl)-sn-glycero-3-phosphate + ADP + H(+) [RHEA:43416]
  1-O-hexadecyl-2-(9Z-octadecenoyl)-sn-glycerol + ATP = 1-O-hexadecyl-2-(9Z-octadecenoyl)-sn-glycero-3-phosphate + ADP + H(+) [RHEA:40407]
  1,2-dihexadecanoyl-sn-glycerol + ATP = 1,2-dihexadecanoyl-sn-glycero-3-phosphate + ADP + H(+) [RHEA:63324]
  2-(9Z-octadecenoyl)-glycerol + ATP = 2-(9Z-octadecenoyl)-sn-glycero-3-phosphate + ADP + H(+) [RHEA:63328]
Member: diacylglycerol kinase (ATP) (EC 2.7.1.107); alkylglycerol kinase (EC 2.7.1.93). Genes: dgkzb (A0A3B3HBE9)
  a 1,2-diacyl-sn-glycerol + ATP = a 1,2-diacyl-sn-glycero-3-phosphate + ADP + H(+) [RHEA:10272]
  1,2-di-(9Z-octadecenoyl)-sn-glycerol + ATP = 1,2-di-(9Z-octadecenoyl)-sn-glycero-3-phosphate + ADP + H(+) [RHEA:40327]
  1-octadecanoyl-2-(5Z,8Z,11Z,14Z-eicosatetraenoyl)-sn-glycerol + ATP = 1-octadecanoyl-2-(5Z,8Z,11Z,14Z-eicosatetraenoyl)-sn-glycero-3-phosphate + ADP + H(+) [RHEA:40323]
  1,2-didecanoyl-sn-glycerol + ATP = 1,2-didecanoyl-sn-glycero-3-phosphate + ADP + H(+) [RHEA:43428]
  1-O-alkyl-2-acyl-sn-glycerol + ATP = 1-O-alkyl-2-acyl-sn-glycero-3-phosphate + ADP + H(+) [RHEA:44072]
  1-O-hexadecyl-2-acetyl-sn-glycerol + ATP = 1-O-hexadecyl-2-acetyl-sn-glycero-3-phosphate + ADP + H(+) [RHEA:41676]
  a 1-O-alkyl-sn-glycerol + ATP = a 1-O-alkyl-sn-glycero-3-phosphate + ADP + H(+) [RHEA:16937]
  1-O-hexadecyl-sn-glycerol + ATP = 1-O-hexadecyl-sn-glycero-3-phosphate + ADP + H(+) [RHEA:41672]
  1-O-hexadecyl-2-(5Z,8Z,11Z,14Z-eicosatetraenoyl)-sn-glycerol + ATP = 1-O-hexadecyl-2-(5Z,8Z,11Z,14Z-eicosatetraenoyl)-sn-glycero-3-phosphate + ADP + H(+) [RHEA:40403]
  1-hexadecanoyl-2-(9Z-octadecenoyl)-sn-glycerol + ATP = 1-hexadecanoyl-2-(9Z-octadecenoyl)-sn-glycero-3-phosphate + ADP + H(+) [RHEA:43416]
  1-O-hexadecyl-2-(9Z-octadecenoyl)-sn-glycerol + ATP = 1-O-hexadecyl-2-(9Z-octadecenoyl)-sn-glycero-3-phosphate + ADP + H(+) [RHEA:40407]
  1-hexadecanoyl-2-(5Z,8Z,11Z,14Z-eicosatetraenoyl)-sn-glycerol + ATP = 1-hexadecanoyl-2-(5Z,8Z,11Z,14Z-eicosatetraenoyl)-sn-glycero-3-phosphate + ADP + H(+) [RHEA:40335]
  1-eicosanoyl-2-(5Z,8Z,11Z,14Z)-eicosatetraenoyl-sn-glycerol + ATP = 1-eicosanoyl-2-(5Z,8Z,11Z,14Z)-eicosatetraenoyl-sn-glycero-3-phosphate + ADP + H(+) [RHEA:40331]
  1,2-di-(5Z,8Z,11Z,14Z)-eicosatetraenoyl-sn-glycerol + ATP = 1,2-di-(5Z,8Z,11Z,14Z)-eicosatetraenoyl-sn-glycero-3-phosphate + ADP + H(+) [RHEA:40351]
  1-octadecanoyl-2-(9Z-octadecenoyl)-sn-glycerol + ATP = 1-octadecanoyl-2-(9Z-octadecenoyl)-sn-glycero-3-phosphate + ADP + H(+) [RHEA:43424]
  1-octadecanoyl-2-(4Z,7Z,10Z,13Z,16Z,19Z-docosahexaenoyl)-sn-glycerol + ATP = 1-octadecanoyl-2-(4Z,7Z,10Z,13Z,16Z,19Z-docosahexaenoyl)-sn-glycero-3-phosphate + ADP + H(+) [RHEA:40359]
  1-(9Z-octadecenoyl)-2-hexadecanoyl-sn-glycerol + ATP = 1-(9Z)-octadecenoyl-2-hexadecanoyl-sn-glycero-3-phosphate + ADP + H(+) [RHEA:43420]
  1,2-ditetradecanoyl-sn-glycerol + ATP = 1,2-ditetradecanoyl-sn-glycero-3-phosphate + ADP + H(+) [RHEA:43444]
Member: diacylglycerol kinase (ATP) (EC 2.7.1.107). Genes: dgke (H2L8V8)
  a 1,2-diacyl-sn-glycerol + ATP = a 1,2-diacyl-sn-glycero-3-phosphate + ADP + H(+) [RHEA:10272]
  1,2-di-(9Z-octadecenoyl)-sn-glycerol + ATP = 1,2-di-(9Z-octadecenoyl)-sn-glycero-3-phosphate + ADP + H(+) [RHEA:40327]
  1-octadecanoyl-2-(9Z,12Z)-octadecadienoyl-sn-glycerol + ATP = 1-octadecanoyl-2-(9Z,12Z-octadecadienoyl)-sn-glycero-3-phosphate + ADP + H(+) [RHEA:40339]
  1-eicosanoyl-2-(5Z,8Z,11Z,14Z)-eicosatetraenoyl-sn-glycerol + ATP = 1-eicosanoyl-2-(5Z,8Z,11Z,14Z)-eicosatetraenoyl-sn-glycero-3-phosphate + ADP + H(+) [RHEA:40331]
  1,2-di-(5Z,8Z,11Z,14Z)-eicosatetraenoyl-sn-glycerol + ATP = 1,2-di-(5Z,8Z,11Z,14Z)-eicosatetraenoyl-sn-glycero-3-phosphate + ADP + H(+) [RHEA:40351]
  1-hexadecanoyl-2-(5Z,8Z,11Z,14Z-eicosatetraenoyl)-sn-glycerol + ATP = 1-hexadecanoyl-2-(5Z,8Z,11Z,14Z-eicosatetraenoyl)-sn-glycero-3-phosphate + ADP + H(+) [RHEA:40335]
  1,2-di-(9Z,12Z-octadecadienoyl)-sn-glycerol + ATP = 1,2-di-(9Z,12Z-octadecadienoyl)-sn-glycero-3-phosphate + ADP + H(+) [RHEA:40355]
Member: diacylglycerol kinase (ATP) (EC 2.7.1.107); acylglycerol kinase (EC 2.7.1.94); ceramide kinase (EC 2.7.1.138). Genes: agk (H2MMK1)
  a 1,2-diacyl-sn-glycerol + ATP = a 1,2-diacyl-sn-glycero-3-phosphate + ADP + H(+) [RHEA:10272]
  1,2-di-(9Z-octadecenoyl)-sn-glycerol + ATP = 1,2-di-(9Z-octadecenoyl)-sn-glycero-3-phosphate + ADP + H(+) [RHEA:40327]
  1-hexadecanoyl-sn-glycerol + ATP = 1-hexadecanoyl-sn-glycero-3-phosphate + ADP + H(+) [RHEA:43308]
  N-(hexanoyl)sphing-4-enine + ATP = N-hexanoylsphing-4-enine 1-phosphate + ADP + H(+) [RHEA:43312]
  2-(5Z,8Z,11Z,14Z-eicosatetraenoyl)-glycerol + ATP = 2-(5Z,8Z,11Z,14Z-eicosatetraenoyl)-sn-glycero-3-phosphate + ADP + H(+) [RHEA:43316]
  1-(9Z-octadecenoyl)-sn-glycerol + ATP = 1-(9Z-octadecenoyl)-sn-glycero-3-phosphate + ADP + H(+) [RHEA:41079]
  a monoacylglycerol + ATP = a monoacyl-sn-glycero-3-phosphate + ADP + H(+) [RHEA:19293]
  an N-acylsphing-4-enine + ATP = an N-acylsphing-4-enine 1-phosphate + ADP + H(+) [RHEA:17929]
  a 1-acyl-sn-glycerol + ATP = a 1-acyl-sn-glycero-3-phosphate + ADP + H(+) [RHEA:33747]
  1-(5Z,8Z,11Z,14Z-eicosatetraenoyl)-sn-glycerol + ATP = 1-(5Z,8Z,11Z,14Z-eicosatetraenoyl)-sn-glycero-3-phosphate + ADP + H(+) [RHEA:43328]
  a 2-acylglycerol + ATP = a 2-acyl-sn-glycerol 3-phosphate + ADP + H(+) [RHEA:39847]
Member: diacylglycerol O-acyltransferase (EC 2.3.1.20); retinol O-fatty-acyltransferase (EC 2.3.1.76). Genes: LOC101166984 (H2LXG7)
  1,2-di-(9Z-octadecenoyl)-sn-glycerol + (9Z)-octadecenoyl-CoA = 1,2,3-tri-(9Z-octadecenoyl)-glycerol + CoA [RHEA:38219]
  1-O-(9Z-octadecenyl)-glycerol + (9Z)-octadecenoyl-CoA = 1-O-(9Z-octadecyl)-3-(9Z-octadecenoyl)-glycerol + CoA [RHEA:55340]
  13-cis-retinol + hexadecanoyl-CoA = 13-cis-retinyl hexadecanoate + CoA [RHEA:55296]
  2-(9Z-octadecenoyl)-glycerol + hexadecanoyl-CoA = 1-hexadecanoyl-2-(9Z-octadecenoyl)-sn-glycerol + CoA [RHEA:38071]
  1,2-di-(9Z-octadecenoyl)-sn-glycerol + hexadecanoyl-CoA = 1,2-di-(9Z)-octadecenoyl-3-hexadecanoyl-sn-glycerol + CoA [RHEA:38163]
  hexadecane-1,2-diol + 2 hexadecanoyl-CoA = 1,2-O,O-dihexadecanoyl-1,2-hexadecanediol + 2 CoA [RHEA:38211]
  2,3-di-(9Z)-octadecenoyl-sn-glycerol + (9Z)-octadecenoyl-CoA = 1,2,3-tri-(9Z-octadecenoyl)-glycerol + CoA [RHEA:38439]
  hexadecane-1,2-diol + hexadecanoyl-CoA = 2-hydroxyhexadecyl hexadecanoate + CoA [RHEA:38171]
  an acyl-CoA + a 1,2-diacyl-sn-glycerol = a triacyl-sn-glycerol + CoA [RHEA:10868]
  1,3-di-(9Z-octadecenoyl)-glycerol + (9Z)-octadecenoyl-CoA = 1,2,3-tri-(9Z-octadecenoyl)-glycerol + CoA [RHEA:38435]
  hexadecan-1-ol + hexadecanoyl-CoA = hexadecyl hexadecanoate + CoA [RHEA:38167]
  2-(9Z-octadecenoyl)-glycerol + (9Z)-octadecenoyl-CoA = 1,2-di-(9Z-octadecenoyl)-sn-glycerol + CoA [RHEA:37911]
  1-(9Z-octadecenoyl)-glycerol + (9Z)-octadecenoyl-CoA = 1,2-di-(9Z-octadecenoyl)-glycerol + CoA [RHEA:37915]
  all-trans-retinol + an acyl-CoA = an all-trans-retinyl ester + CoA [RHEA:11488]
  1,2-di-(9Z-octadecenoyl)-glycerol + (9Z)-octadecenoate + H(+) = 1,2,3-tri-(9Z-octadecenoyl)-glycerol + H2O [RHEA:38379]
  1-octadecanoyl-2-(5Z,8Z,11Z,14Z-eicosatetraenoyl)-sn-glycerol + (9Z)-octadecenoyl-CoA = 1-octadecanoyl-2-(5Z,8Z,11Z,14Z)-eicosatetraenoyl-3-(9Z)-octadecenoyl-sn-glycerol + CoA [RHEA:38307]
  all-trans-retinol + hexadecanoyl-CoA = all-trans-retinyl hexadecanoate + CoA [RHEA:38175]
  1-O-(9Z-octadecyl)-3-(9Z-octadecenoyl)-glycerol + (9Z)-octadecenoyl-CoA = 1-O-(9Z-octadecenyl)-2,3-di-(9Z-octadecenoyl)glycerol + CoA [RHEA:55344]
Member: diacylglycerol O-acyltransferase (EC 2.3.1.20); retinol O-fatty-acyltransferase (EC 2.3.1.76). Genes: LOC101155899 (H2MYC1)
  1,3-di-(9Z-octadecenoyl)-glycerol + (9Z)-octadecenoyl-CoA = 1,2,3-tri-(9Z-octadecenoyl)-glycerol + CoA [RHEA:38435]
  all-trans-retinol + hexadecanoyl-CoA = all-trans-retinyl hexadecanoate + CoA [RHEA:38175]
  2-(9Z-octadecenoyl)-glycerol + (9Z)-octadecenoyl-CoA = 1,2-di-(9Z-octadecenoyl)-sn-glycerol + CoA [RHEA:37911]
  1-(9Z-octadecenoyl)-glycerol + (9Z)-octadecenoyl-CoA = 1,2-di-(9Z-octadecenoyl)-glycerol + CoA [RHEA:37915]
  1-O-(9Z-octadecyl)-3-(9Z-octadecenoyl)-glycerol + (9Z)-octadecenoyl-CoA = 1-O-(9Z-octadecenyl)-2,3-di-(9Z-octadecenoyl)glycerol + CoA [RHEA:55344]
  an acyl-CoA + a 1,2-diacyl-sn-glycerol = a triacyl-sn-glycerol + CoA [RHEA:10868]
  2,3-di-(9Z)-octadecenoyl-sn-glycerol + (9Z)-octadecenoyl-CoA = 1,2,3-tri-(9Z-octadecenoyl)-glycerol + CoA [RHEA:38439]
  13-cis-retinol + hexadecanoyl-CoA = 13-cis-retinyl hexadecanoate + CoA [RHEA:55296]
  1,2-di-(9Z-octadecenoyl)-glycerol + (9Z)-octadecenoate + H(+) = 1,2,3-tri-(9Z-octadecenoyl)-glycerol + H2O [RHEA:38379]
  hexadecan-1-ol + hexadecanoyl-CoA = hexadecyl hexadecanoate + CoA [RHEA:38167]
  hexadecane-1,2-diol + hexadecanoyl-CoA = 2-hydroxyhexadecyl hexadecanoate + CoA [RHEA:38171]
  1,2-di-(9Z-octadecenoyl)-sn-glycerol + hexadecanoyl-CoA = 1,2-di-(9Z)-octadecenoyl-3-hexadecanoyl-sn-glycerol + CoA [RHEA:38163]
  1-octadecanoyl-2-(5Z,8Z,11Z,14Z-eicosatetraenoyl)-sn-glycerol + (9Z)-octadecenoyl-CoA = 1-octadecanoyl-2-(5Z,8Z,11Z,14Z)-eicosatetraenoyl-3-(9Z)-octadecenoyl-sn-glycerol + CoA [RHEA:38307]
  1-O-(9Z-octadecenyl)-glycerol + (9Z)-octadecenoyl-CoA = 1-O-(9Z-octadecyl)-3-(9Z-octadecenoyl)-glycerol + CoA [RHEA:55340]
  1,2-di-(9Z-octadecenoyl)-sn-glycerol + (9Z)-octadecenoyl-CoA = 1,2,3-tri-(9Z-octadecenoyl)-glycerol + CoA [RHEA:38219]
  all-trans-retinol + an acyl-CoA = an all-trans-retinyl ester + CoA [RHEA:11488]
  2-(9Z-octadecenoyl)-glycerol + hexadecanoyl-CoA = 1-hexadecanoyl-2-(9Z-octadecenoyl)-sn-glycerol + CoA [RHEA:38071]
  hexadecane-1,2-diol + 2 hexadecanoyl-CoA = 1,2-O,O-dihexadecanoyl-1,2-hexadecanediol + 2 CoA [RHEA:38211]
Member: diacylglycerol kinase (ATP) (EC 2.7.1.107). Genes: si:dkey-172j4.3 (H2LWR7), dgkh (H2MDG7), dgke (A0A3B3H9V6)
  1,2-di-(9Z-octadecenoyl)-sn-glycerol + ATP = 1,2-di-(9Z-octadecenoyl)-sn-glycero-3-phosphate + ADP + H(+) [RHEA:40327]
  a 1,2-diacyl-sn-glycerol + ATP = a 1,2-diacyl-sn-glycero-3-phosphate + ADP + H(+) [RHEA:10272]
Member: diacylglycerol kinase (ATP) (EC 2.7.1.107); ceramide kinase (EC 2.7.1.138); acylglycerol kinase (EC 2.7.1.94). Genes: agk (A0A3B3IN99)
  1,2-di-(9Z-octadecenoyl)-sn-glycerol + ATP = 1,2-di-(9Z-octadecenoyl)-sn-glycero-3-phosphate + ADP + H(+) [RHEA:40327]
  a 1,2-diacyl-sn-glycerol + ATP = a 1,2-diacyl-sn-glycero-3-phosphate + ADP + H(+) [RHEA:10272]
  an N-acylsphing-4-enine + ATP = an N-acylsphing-4-enine 1-phosphate + ADP + H(+) [RHEA:17929]
  1-(9Z-octadecenoyl)-sn-glycerol + ATP = 1-(9Z-octadecenoyl)-sn-glycero-3-phosphate + ADP + H(+) [RHEA:41079]
  a 2-acylglycerol + ATP = a 2-acyl-sn-glycerol 3-phosphate + ADP + H(+) [RHEA:39847]
  1-hexadecanoyl-sn-glycerol + ATP = 1-hexadecanoyl-sn-glycero-3-phosphate + ADP + H(+) [RHEA:43308]
  N-(hexanoyl)sphing-4-enine + ATP = N-hexanoylsphing-4-enine 1-phosphate + ADP + H(+) [RHEA:43312]
  2-(5Z,8Z,11Z,14Z-eicosatetraenoyl)-glycerol + ATP = 2-(5Z,8Z,11Z,14Z-eicosatetraenoyl)-sn-glycero-3-phosphate + ADP + H(+) [RHEA:43316]
  a monoacylglycerol + ATP = a monoacyl-sn-glycero-3-phosphate + ADP + H(+) [RHEA:19293]
  a 1-acyl-sn-glycerol + ATP = a 1-acyl-sn-glycero-3-phosphate + ADP + H(+) [RHEA:33747]
  1-(5Z,8Z,11Z,14Z-eicosatetraenoyl)-sn-glycerol + ATP = 1-(5Z,8Z,11Z,14Z-eicosatetraenoyl)-sn-glycero-3-phosphate + ADP + H(+) [RHEA:43328]
Member: diacylglycerol kinase (ATP) (EC 2.7.1.107). Genes: dgki (H2MQI9)
  1,2-di-(9Z-octadecenoyl)-sn-glycerol + ATP = 1,2-di-(9Z-octadecenoyl)-sn-glycero-3-phosphate + ADP + H(+) [RHEA:40327]
  a 1,2-diacyl-sn-glycerol + ATP = a 1,2-diacyl-sn-glycero-3-phosphate + ADP + H(+) [RHEA:10272]
  1-octadecanoyl-2-(5Z,8Z,11Z,14Z-eicosatetraenoyl)-sn-glycerol + ATP = 1-octadecanoyl-2-(5Z,8Z,11Z,14Z-eicosatetraenoyl)-sn-glycero-3-phosphate + ADP + H(+) [RHEA:40323]
Member: diacylglycerol kinase (ATP) (EC 2.7.1.107). Genes: LOC101165301 (H2ML94), LOC105356367 (A0A3B3H9B4)
  1,2-di-(9Z-octadecenoyl)-sn-glycerol + ATP = 1,2-di-(9Z-octadecenoyl)-sn-glycero-3-phosphate + ADP + H(+) [RHEA:40327]
  a 1,2-diacyl-sn-glycerol + ATP = a 1,2-diacyl-sn-glycero-3-phosphate + ADP + H(+) [RHEA:10272]
  1-octadecanoyl-2-(5Z,8Z,11Z,14Z-eicosatetraenoyl)-sn-glycerol + ATP = 1-octadecanoyl-2-(5Z,8Z,11Z,14Z-eicosatetraenoyl)-sn-glycero-3-phosphate + ADP + H(+) [RHEA:40323]
  1,2-didecanoyl-sn-glycerol + ATP = 1,2-didecanoyl-sn-glycero-3-phosphate + ADP + H(+) [RHEA:43428]
Member: diacylglycerol kinase (ATP) (EC 2.7.1.107); alkylglycerol kinase (EC 2.7.1.93). Genes: dgkzb (H2MGW8)
  1,2-di-(9Z-octadecenoyl)-sn-glycerol + ATP = 1,2-di-(9Z-octadecenoyl)-sn-glycero-3-phosphate + ADP + H(+) [RHEA:40327]
  a 1,2-diacyl-sn-glycerol + ATP = a 1,2-diacyl-sn-glycero-3-phosphate + ADP + H(+) [RHEA:10272]
  1-octadecanoyl-2-(5Z,8Z,11Z,14Z-eicosatetraenoyl)-sn-glycerol + ATP = 1-octadecanoyl-2-(5Z,8Z,11Z,14Z-eicosatetraenoyl)-sn-glycero-3-phosphate + ADP + H(+) [RHEA:40323]
  1,2-didecanoyl-sn-glycerol + ATP = 1,2-didecanoyl-sn-glycero-3-phosphate + ADP + H(+) [RHEA:43428]
  1-O-hexadecyl-2-acetyl-sn-glycerol + ATP = 1-O-hexadecyl-2-acetyl-sn-glycero-3-phosphate + ADP + H(+) [RHEA:41676]
  a 1-O-alkyl-sn-glycerol + ATP = a 1-O-alkyl-sn-glycero-3-phosphate + ADP + H(+) [RHEA:16937]
  1-O-hexadecyl-sn-glycerol + ATP = 1-O-hexadecyl-sn-glycero-3-phosphate + ADP + H(+) [RHEA:41672]
  1-O-alkyl-2-acyl-sn-glycerol + ATP = 1-O-alkyl-2-acyl-sn-glycero-3-phosphate + ADP + H(+) [RHEA:44072]
  1-O-hexadecyl-2-(9Z-octadecenoyl)-sn-glycerol + ATP = 1-O-hexadecyl-2-(9Z-octadecenoyl)-sn-glycero-3-phosphate + ADP + H(+) [RHEA:40407]
  1-O-hexadecyl-2-(5Z,8Z,11Z,14Z-eicosatetraenoyl)-sn-glycerol + ATP = 1-O-hexadecyl-2-(5Z,8Z,11Z,14Z-eicosatetraenoyl)-sn-glycero-3-phosphate + ADP + H(+) [RHEA:40403]
  1-hexadecanoyl-2-(9Z-octadecenoyl)-sn-glycerol + ATP = 1-hexadecanoyl-2-(9Z-octadecenoyl)-sn-glycero-3-phosphate + ADP + H(+) [RHEA:43416]
  1-eicosanoyl-2-(5Z,8Z,11Z,14Z)-eicosatetraenoyl-sn-glycerol + ATP = 1-eicosanoyl-2-(5Z,8Z,11Z,14Z)-eicosatetraenoyl-sn-glycero-3-phosphate + ADP + H(+) [RHEA:40331]
  1-hexadecanoyl-2-(5Z,8Z,11Z,14Z-eicosatetraenoyl)-sn-glycerol + ATP = 1-hexadecanoyl-2-(5Z,8Z,11Z,14Z-eicosatetraenoyl)-sn-glycero-3-phosphate + ADP + H(+) [RHEA:40335]
  1,2-di-(5Z,8Z,11Z,14Z)-eicosatetraenoyl-sn-glycerol + ATP = 1,2-di-(5Z,8Z,11Z,14Z)-eicosatetraenoyl-sn-glycero-3-phosphate + ADP + H(+) [RHEA:40351]
  1,2-ditetradecanoyl-sn-glycerol + ATP = 1,2-ditetradecanoyl-sn-glycero-3-phosphate + ADP + H(+) [RHEA:43444]
  1-octadecanoyl-2-(4Z,7Z,10Z,13Z,16Z,19Z-docosahexaenoyl)-sn-glycerol + ATP = 1-octadecanoyl-2-(4Z,7Z,10Z,13Z,16Z,19Z-docosahexaenoyl)-sn-glycero-3-phosphate + ADP + H(+) [RHEA:40359]
  1-(9Z-octadecenoyl)-2-hexadecanoyl-sn-glycerol + ATP = 1-(9Z)-octadecenoyl-2-hexadecanoyl-sn-glycero-3-phosphate + ADP + H(+) [RHEA:43420]
  1-octadecanoyl-2-(9Z-octadecenoyl)-sn-glycerol + ATP = 1-octadecanoyl-2-(9Z-octadecenoyl)-sn-glycero-3-phosphate + ADP + H(+) [RHEA:43424]
Member: retinol O-fatty-acyltransferase (EC 2.3.1.76); diacylglycerol O-acyltransferase (EC 2.3.1.20). Genes: LOC101155899 (H2MYB9)
  1-O-(9Z-octadecenyl)-glycerol + (9Z)-octadecenoyl-CoA = 1-O-(9Z-octadecyl)-3-(9Z-octadecenoyl)-glycerol + CoA [RHEA:55340]
  hexadecane-1,2-diol + hexadecanoyl-CoA = 2-hydroxyhexadecyl hexadecanoate + CoA [RHEA:38171]
  1-O-(9Z-octadecyl)-3-(9Z-octadecenoyl)-glycerol + (9Z)-octadecenoyl-CoA = 1-O-(9Z-octadecenyl)-2,3-di-(9Z-octadecenoyl)glycerol + CoA [RHEA:55344]
  2-(9Z-octadecenoyl)-glycerol + (9Z)-octadecenoyl-CoA = 1,2-di-(9Z-octadecenoyl)-sn-glycerol + CoA [RHEA:37911]
  1-(9Z-octadecenoyl)-glycerol + (9Z)-octadecenoyl-CoA = 1,2-di-(9Z-octadecenoyl)-glycerol + CoA [RHEA:37915]
  1,2-di-(9Z-octadecenoyl)-sn-glycerol + (9Z)-octadecenoyl-CoA = 1,2,3-tri-(9Z-octadecenoyl)-glycerol + CoA [RHEA:38219]
  hexadecan-1-ol + hexadecanoyl-CoA = hexadecyl hexadecanoate + CoA [RHEA:38167]
  hexadecane-1,2-diol + 2 hexadecanoyl-CoA = 1,2-O,O-dihexadecanoyl-1,2-hexadecanediol + 2 CoA [RHEA:38211]
  all-trans-retinol + an acyl-CoA = an all-trans-retinyl ester + CoA [RHEA:11488]
  1-octadecanoyl-2-(5Z,8Z,11Z,14Z-eicosatetraenoyl)-sn-glycerol + (9Z)-octadecenoyl-CoA = 1-octadecanoyl-2-(5Z,8Z,11Z,14Z)-eicosatetraenoyl-3-(9Z)-octadecenoyl-sn-glycerol + CoA [RHEA:38307]
  2,3-di-(9Z)-octadecenoyl-sn-glycerol + (9Z)-octadecenoyl-CoA = 1,2,3-tri-(9Z-octadecenoyl)-glycerol + CoA [RHEA:38439]
  13-cis-retinol + hexadecanoyl-CoA = 13-cis-retinyl hexadecanoate + CoA [RHEA:55296]
  1,2-di-(9Z-octadecenoyl)-glycerol + (9Z)-octadecenoate + H(+) = 1,2,3-tri-(9Z-octadecenoyl)-glycerol + H2O [RHEA:38379]
  1,2-di-(9Z-octadecenoyl)-sn-glycerol + hexadecanoyl-CoA = 1,2-di-(9Z)-octadecenoyl-3-hexadecanoyl-sn-glycerol + CoA [RHEA:38163]
  all-trans-retinol + hexadecanoyl-CoA = all-trans-retinyl hexadecanoate + CoA [RHEA:38175]
  1,3-di-(9Z-octadecenoyl)-glycerol + (9Z)-octadecenoyl-CoA = 1,2,3-tri-(9Z-octadecenoyl)-glycerol + CoA [RHEA:38435]
  2-(9Z-octadecenoyl)-glycerol + hexadecanoyl-CoA = 1-hexadecanoyl-2-(9Z-octadecenoyl)-sn-glycerol + CoA [RHEA:38071]
  an acyl-CoA + a 1,2-diacyl-sn-glycerol = a triacyl-sn-glycerol + CoA [RHEA:10868]
